Organism: Lupinus albus
Source: MapMan bin assignment (PLAZA 5.0)

Catalytic component CRD1 (2):
Lalb_Chr24g0400681, Lalb_Chr14g0365301

Scaffolding component LCAA (2):
Lalb_Chr10g0103941, Lalb_Chr17g0345731

MapMan bin: Coenzyme metabolism > chlorophyll metabolism > chlorophyll biosynthesis > Mg-protoporphyrin IX monomethylester cyclase complex
Identifier: 7.13.1.3
Parent bin: Coenzyme metabolism > chlorophyll metabolism > chlorophyll biosynthesis
Child terms with annotated genes: Coenzyme metabolism > chlorophyll metabolism > chlorophyll biosynthesis > Mg-protoporphyrin IX monomethylester cyclase complex > catalytic component CRD1 (2); Coenzyme metabolism > chlorophyll metabolism > chlorophyll biosynthesis > Mg-protoporphyrin IX monomethylester cyclase complex > scaffolding component LCAA (2)
